Organism: Neorhizobium lilium. Proteins placed by automatic annotation (unreviewed entries).

Sub-pathway: alpha-ribazole from 5,6-dimethylbenzimidazole
Step 1 of 2: nicotinate-nucleotide--dimethylbenzimidazole phosphoribosyltransferase (EC 2.4.2.21). Genes: cobT (EPK99_17765, A0A3S3RQN5)
  5,6-dimethylbenzimidazole + nicotinate beta-D-ribonucleotide = alpha-ribazole 5'-phosphate + nicotinate + H(+) [RHEA:11196]

Pathway: alpha-ribazole biosynthesis (nucleoside biosynthesis) in Neorhizobium lilium.
